Hexose metabolism in Tyto alba

Class: Carbohydrate metabolism. Proteins placed by automatic annotation (unreviewed entries).

Member: aldose 1-epimerase (EC 5.1.3.3). Genes: N341_06648 (A0A093EIY7)
  alpha-D-glucose = beta-D-glucose [RHEA:10264]
  alpha-D-galactose = beta-D-galactose [RHEA:28675]
Member: hexokinase (EC 2.7.1.1); glucokinase (EC 2.7.1.2). Genes: N341_06886 (A0A093EJH7), N341_12099 (A0A093F7J8), N341_02223 (A0A093FME0)
  D-glucose + ATP = D-glucose 6-phosphate + ADP + H(+) [RHEA:17825]
  a D-hexose + ATP = a D-hexose 6-phosphate + ADP + H(+) [RHEA:22740]
  D-fructose + ATP = D-fructose 6-phosphate + ADP + H(+) [RHEA:16125]
